Organism: Quercus lobata
Source: MapMan bin assignment (PLAZA 5.0)

Subunit 1 (1):
QL05p021274

Subunit 2 (1):
QL04p021099

MapMan bin: RNA biosynthesis > DNA-dependent RNA polymerase (Pol) complexes > Pol I catalytic components
Identifier: 15.1.1
Parent bin: RNA biosynthesis > DNA-dependent RNA polymerase (Pol) complexes
Child terms with annotated genes: RNA biosynthesis > DNA-dependent RNA polymerase (Pol) complexes > Pol I catalytic components > subunit 1 (1); RNA biosynthesis > DNA-dependent RNA polymerase (Pol) complexes > Pol I catalytic components > subunit 2 (1)
